# Protein biosynthesis > organelle machinery > plastidial ribosome > large ribosomal subunit proteome > component psRPL10 or mtRPL10

Organism: Vanilla planifolia
Source: MapMan bin assignment (PLAZA 5.0)

Genes assigned to this bin (1):
- HPP92_012064

Identifier: 17.7.2.1.8
Parent bin: Protein biosynthesis > organelle machinery > plastidial ribosome > large ribosomal subunit proteome
